# RNA biosynthesis > transcriptional regulation > transcriptional repression > LEUNIG-SEUSS repressor complex > component LUG/LUH

Organism: Selaginella moellendorffii
Source: MapMan bin assignment (PLAZA 5.0)

Genes assigned to this bin (3):
- SMO361G0317
- SMO116G0001
- SMO117G0152

Identifier: 15.5.51.6.1
Parent bin: RNA biosynthesis > transcriptional regulation > transcriptional repression > LEUNIG-SEUSS repressor complex
